MapMan bin: Vesicle trafficking > post-Golgi trafficking > vesicle tethering > RAB-GTPase guanyl-nucleotide exchange
Species: Actinidia chinensis
Database: MapMan bin assignment (PLAZA 5.0)
Identifier: 22.3.4.3
Parent bin: Vesicle trafficking > post-Golgi trafficking > vesicle tethering
Child terms with annotated genes: Vesicle trafficking > post-Golgi trafficking > vesicle tethering > RAB-GTPase guanyl-nucleotide exchange > RAB-H1 GTPase nucleotide exchange factor (LOT) (1)

Vesicle trafficking > post-Golgi trafficking > vesicle tethering > RAB-GTPase guanyl-nucleotide exchange > RAB-H1 GTPase nucleotide exchange factor (LOT) (1):
Actinidia11176
